IMP biosynthesis via de novo pathway in Acinetobacter silvestris

Class: Purine metabolism. Proteins placed by automatic annotation (unreviewed entries).

Sub-pathway: IMP from 5-formamido-1-(5-phospho-D-ribosyl)imidazole-4-carboxamide
Step 1 of 1: IMP cyclohydrolase (EC 3.5.4.10); phosphoribosylaminoimidazolecarboxamide formyltransferase (EC 2.1.2.3). Genes: purH (B9T28_07480, A0A1Y3CK87)
  IMP + H2O = 5-formamido-1-(5-phospho-D-ribosyl)imidazole-4-carboxamide [RHEA:18445]
  (6R)-10-formyltetrahydrofolate + 5-amino-1-(5-phospho-beta-D-ribosyl)imidazole-4-carboxamide = 5-formamido-1-(5-phospho-D-ribosyl)imidazole-4-carboxamide + (6S)-5,6,7,8-tetrahydrofolate [RHEA:22192]

Sub-pathway: N(1)-(5-phospho-D-ribosyl)glycinamide from 5-phospho-alpha-D-ribose 1-diphosphate
Step 1 of 2: amidophosphoribosyltransferase (EC 2.4.2.14). Genes: purF (B9T28_07365, A0A1Y3CI07)
  5-phospho-beta-D-ribosylamine + L-glutamate + diphosphate = 5-phospho-alpha-D-ribose 1-diphosphate + L-glutamine + H2O [RHEA:14905]
Step 2 of 2: phosphoribosylamine--glycine ligase (EC 6.3.4.13). Genes: purD (B9T28_07475, A0A1Y3CG85)
  5-phospho-beta-D-ribosylamine + glycine + ATP = N(1)-(5-phospho-beta-D-ribosyl)glycinamide + ADP + phosphate + H(+) [RHEA:17453]

Sub-pathway: N(2)-formyl-N(1)-(5-phospho-D-ribosyl)glycinamide from N(1)-(5-phospho-D-ribosyl)glycinamide (10-formyl THF route)
Step 1 of 1: phosphoribosylglycinamide formyltransferase 1 (EC 2.1.2.2). Genes: purN (B9T28_05090, A0A1Y3CHM2)
  N(1)-(5-phospho-beta-D-ribosyl)glycinamide + (6R)-10-formyltetrahydrofolate = N(2)-formyl-N(1)-(5-phospho-beta-D-ribosyl)glycinamide + (6S)-5,6,7,8-tetrahydrofolate + H(+) [RHEA:15053]

Sub-pathway: N(2)-formyl-N(1)-(5-phospho-D-ribosyl)glycinamide from N(1)-(5-phospho-D-ribosyl)glycinamide (formate route)
Step 1 of 1: phosphoribosylglycinamide formyltransferase 2 (EC 6.3.1.21). Genes: purT (B9T28_04070, A0A1Y3CKM3)
  N(1)-(5-phospho-beta-D-ribosyl)glycinamide + formate + ATP = N(2)-formyl-N(1)-(5-phospho-beta-D-ribosyl)glycinamide + ADP + phosphate + H(+) [RHEA:24829]

Sub-pathway: 5-amino-1-(5-phospho-D-ribosyl)imidazole from N(2)-formyl-N(1)-(5-phospho-D-ribosyl)glycinamide
Step 1 of 2: phosphoribosylformylglycinamidine synthase (EC 6.3.5.3). Genes: purL (B9T28_04795, A0A1Y3CL01)
  N(2)-formyl-N(1)-(5-phospho-beta-D-ribosyl)glycinamide + L-glutamine + ATP + H2O = 2-formamido-N(1)-(5-O-phospho-beta-D-ribosyl)acetamidine + L-glutamate + ADP + phosphate + H(+) [RHEA:17129]
Step 2 of 2: phosphoribosylformylglycinamidine cyclo-ligase (EC 6.3.3.1). Genes: purM (B9T28_05085, A0A1Y3CJJ5)
  2-formamido-N(1)-(5-O-phospho-beta-D-ribosyl)acetamidine + ATP = 5-amino-1-(5-phospho-beta-D-ribosyl)imidazole + ADP + phosphate + H(+) [RHEA:23032]

Sub-pathway: 5-amino-1-(5-phospho-D-ribosyl)imidazole-4-carboxylate from 5-amino-1-(5-phospho-D-ribosyl)imidazole (N5-CAIR route)
Step 1 of 2: 5-(carboxyamino)imidazole ribonucleotide synthase (EC 6.3.4.18). Genes: purK (B9T28_14290, A0A1Y3C970)
  5-amino-1-(5-phospho-beta-D-ribosyl)imidazole + hydrogencarbonate + ATP = 5-carboxyamino-1-(5-phospho-D-ribosyl)imidazole + ADP + phosphate + 2 H(+) [RHEA:19317]
Step 2 of 2: 5-(carboxyamino)imidazole ribonucleotide mutase (EC 5.4.99.18). Genes: purE (B9T28_14285, A0A1Y3CAH6)
  5-carboxyamino-1-(5-phospho-D-ribosyl)imidazole + H(+) = 5-amino-1-(5-phospho-D-ribosyl)imidazole-4-carboxylate [RHEA:13193]

Sub-pathway: 5-amino-1-(5-phospho-D-ribosyl)imidazole-4-carboxamide from 5-amino-1-(5-phospho-D-ribosyl)imidazole-4-carboxylate
Step 1 of 2: phosphoribosylaminoimidazolesuccinocarboxamide synthase (EC 6.3.2.6). Genes: purC (B9T28_12245, A0A1Y3CB55)
  5-amino-1-(5-phospho-D-ribosyl)imidazole-4-carboxylate + L-aspartate + ATP = (2S)-2-[5-amino-1-(5-phospho-beta-D-ribosyl)imidazole-4-carboxamido]succinate + ADP + phosphate + 2 H(+) [RHEA:22628]
Step 2 of 2: adenylosuccinate lyase (EC 4.3.2.2). Genes: B9T28_06645 (A0A1Y3CJ10)
  N(6)-(1,2-dicarboxyethyl)-AMP = fumarate + AMP [RHEA:16853]
  (2S)-2-[5-amino-1-(5-phospho-beta-D-ribosyl)imidazole-4-carboxamido]succinate = 5-amino-1-(5-phospho-beta-D-ribosyl)imidazole-4-carboxamide + fumarate [RHEA:23920]

Sub-pathway: formate from 10-formyl-5,6,7,8-tetrahydrofolate
Step 1 of 1: formyltetrahydrofolate deformylase (EC 3.5.1.10). Genes: purU (B9T28_10815, A0A1Y3CC74)
  (6R)-10-formyltetrahydrofolate + H2O = (6S)-5,6,7,8-tetrahydrofolate + formate + H(+) [RHEA:19833]
